Organism: Sphaerochaeta pleomorpha Grapes, genome GCF_000236685.1 (Spirochaetota); 2 of 3 orthologous groups of one pathway present.

- SrkA, Homoserine kinase (COG2334; EC 2.7.1.39): SPIGRAPES_RS07500 (WP_014270168.1, 369 aa)
- ThrC, Threonine synthase (COG0498; EC 4.2.3.1): SPIGRAPES_RS00180 (WP_014268751.1, 423 aa), SPIGRAPES_RS15630 (WP_014271729.1, 408 aa)
Not found in this genome: ThrB (COG0083)

Pathway or system: Threonine biosynthesis.
